Glutathione biosynthesis in Chlorogloeopsis fritschii PCC 6912

Class: Sulfur metabolism. Proteins placed by automatic annotation (unreviewed entries).

Sub-pathway: glutathione from L-cysteine and L-glutamate
Step 2 of 2: glutathione synthase (EC 6.3.2.3). Genes: gshB (PCC6912_55740, A0A433MYW5)
  gamma-L-glutamyl-L-cysteine + glycine + ATP = glutathione + ADP + phosphate + H(+) [RHEA:13557]
